One subsystem of Vibrio_splendidus_S52_bc47_testmultiplegenomes (TheMEMOLab/SalmonMicrobialGenomeAtlas_SMGA), a genome-scale metabolic model of Vibrio splendidus: 3 reactions and 5 genes.
The model file names no subsystems; reactions are grouped by the subsystem or pathway that their identifiers have in BiGG, VMH, KEGG or MetaCyc, so a group may be only a fragment of its pathway.

- Phosphate + Acetyl-CoA ⇌ CoA + Acetyl phosphate in the cytosol. acetyl CoA phosphate acetyltransferase (EC 2.3.1.8), encoded by Vibrio_splendidus_S52_bc47__testmultiplegenomes.RAST.CDS.2030 or Vibrio_splendidus_S52_bc47__testmultiplegenomes.RAST.CDS.3926.
- ATP + Acetate ⇌ ADP + Acetyl phosphate in the cytosol. ATP acetate phosphotransferase (EC 2.7.2.1, 2.7.2.15), encoded by Vibrio_splendidus_S52_bc47__testmultiplegenomes.RAST.CDS.2031 or Vibrio_splendidus_S52_bc47__testmultiplegenomes.RAST.CDS.3830.
- Phosphate + sacald ⇌ Acetyl phosphate + Sulfite in the cytosol. acetyl phosphate sulfite S acetyltransferase acyl phosphate hydrolysing 2 oxoethyl forming (EC 2.3.3.15), encoded by Vibrio_splendidus_S52_bc47__testmultiplegenomes.RAST.CDS.3922.

Genes: Vibrio_splendidus_S52_bc47__testmultiplegenomes.RAST.CDS.2030, Vibrio_splendidus_S52_bc47__testmultiplegenomes.RAST.CDS.3926, Vibrio_splendidus_S52_bc47__testmultiplegenomes.RAST.CDS.2031, Vibrio_splendidus_S52_bc47__testmultiplegenomes.RAST.CDS.3830, Vibrio_splendidus_S52_bc47__testmultiplegenomes.RAST.CDS.3922

Subsystem: Taurine and hypotaurine metabolism